Pyridoxal phosphate biosynthesis in Butyricimonas faecalis H184

Genome GCF_003991565.1 (Bacteroidota); 6 of 8 orthologous groups present.

- PdxB, 4-phosphoerythronate dehydrogenase (COG1052; EC 1.1.1.290): D8S85_RS21000 (WP_106624234.1, 310 aa)
  4-phospho-D-erythronate + NAD(+) = (R)-3-hydroxy-2-oxo-4-phosphooxybutanoate + NADH + H(+)
- dxs, Deoxyxylulose-5-phosphate synthase (COG1154; EC 2.2.1.7): D8S85_RS13280 (WP_106481091.1, 628 aa), D8S85_RS17920 (WP_106625160.1, 590 aa)
  D-glyceraldehyde 3-phosphate + pyruvate + H(+) = 1-deoxy-D-xylulose 5-phosphate + CO2
- pdxA, 4-hydroxy-L-threonine phosphate dehydrogenase PdxA (COG1995; EC 1.1.1.262): D8S85_RS20350 (WP_106624121.1, 366 aa)
  4-(phosphooxy)-L-threonine + NAD(+) = 3-amino-2-oxopropyl phosphate + CO2 + NADH
- pdxK, Pyridoxal/pyridoxine/pyridoxamine kinase (COG2240; EC 2.7.1.35): D8S85_RS18005 (WP_106481686.1, 290 aa)
  pyridoxal + ATP = pyridoxal 5'-phosphate + ADP + H(+)
- SNZ1, Pyridoxal 5'-phosphate synthase subunit PdxS (COG0214; EC 4.3.3.6): D8S85_RS19780 (WP_106624028.1, 289 aa)
  aldehydo-D-ribose 5-phosphate + D-glyceraldehyde 3-phosphate + L-glutamine = pyridoxal 5'-phosphate + L-glutamate + phosphate + 3 H2O + H(+)
- SNZ2, Pyridoxal 5'-phosphate synthase subunit PdxT (glutamine amidotransferase) (COG0311; EC 4.3.3.6): D8S85_RS19785 (WP_106624029.1, 188 aa)
  aldehydo-D-ribose 5-phosphate + D-glyceraldehyde 3-phosphate + L-glutamine = pyridoxal 5'-phosphate + L-glutamate + phosphate + 3 H2O + H(+)
Not found in this genome: pdxJ (COG0854), pdxH (COG0259)
